Organism: Carpinus fangiana
Source: MapMan bin assignment (PLAZA 5.0)

Genes assigned to this bin (2):
- Cfa022909
- Cfa014961

MapMan bin: DNA damage response > homologous recombination repair (HR) > DNA resection MRE11-RAD50-NBS1 (MRN) complex > component RAD50
Identifier: 14.3.3.2
Parent bin: DNA damage response > homologous recombination repair (HR) > DNA resection MRE11-RAD50-NBS1 (MRN) complex
